MapMan bin: Lipid metabolism > lipid A biosynthesis > UDP-3-O-(3-hydroxymyristoyl)glucosamine N-acyltransferase (LpxD)
Species: Amborella trichopoda
Database: MapMan bin assignment (PLAZA 5.0)
Identifier: 5.6.3
Parent bin: Lipid metabolism > lipid A biosynthesis

Genes assigned to this bin (1):
- ATR0618G448
